A KEGG organism pathway
Organism: Leptospira iowaensis (Prokaryotes > Bacteria > Spirochaetota > Leptospira)
Projected from a reference pathway through KEGG orthologs, so not all of it need apply to this organism.
Only part of this genome's gene assignments is listed here.

Reactions
Benzoyl phosphate => Benzoate. Benzoyl phosphate + H2O <=> Benzoate + Orthophosphate (R01421, EC 3.6.1.7). Catalysed by acylphosphatase: AB3N60_16805.

Name of this pathway: Aminobenzoate degradation - Leptospira iowaensis
KEGG pathway liow00627
Class: Metabolism > Xenobiotics biodegradation and metabolism
